Organism: Oryza glaberrima
Source: OglaberrimaCyc enzyme list, placed on PMN pathways by enzyme name (computationally predicted pathway/genome database)

Steps:
1. daphnetin + D-glucopyranose => daphnetin-8-glucoside + H2O (EC 2.4.1.-)
   no enzyme is linked to this step in the database
2. UDP-α-D-glucose + daphnetin => UDP + 4-O- β -D-glucosyl-daphnetin + H+ (EC 2.4.1.126)
   no enzyme is linked to this step in the database
3. S-adenosyl-L-methionine + daphnetin => S-adenosyl-L-homocysteine + 7-hydroxy-8-methoxycoumarin + H+ (EC 2.1.1.-)
   no enzyme is linked to this step in the database
4. UDP-α-D-glucose + daphnetin => UDP + 3-O-β-D-glucosyl-daphnetin + H+ (EC 2.4.1.91)
   enzyme: daphnetin 3-O-glucosyltransferase, encoded by ORGLA07G0126400

Genes (1): ORGLA07G0126400

This is the pathway daphnetin modification

Identifier: PWY-7055
Pathway class: Coumarins Biosynthesis
Linked pathways: daphnetin -> daphnin interconversion
Expected taxonomic range: Spermatophyta
Expected taxonomic range: Spermatophyta
References: PMID 18487633, 12480941, 10403826

Summary (from the reference record of this pathway):
Simple hydroxylated and methoxylated coumarins are widely distributed in plants as well as in microorganisms and animals. Contrary to that the more complex coumarins (e.g. bicoumarins) are often highly specific for certain plant families with only limited knowledge about their metabolic scope or physiological functions. Among the estimated 1000 natural occurring coumarins so far only a minority could be linked to metabolic activities in plants such as growth and development processes, or acting as peroxyl radical scavengers [PMID 12480941] and defense agents. Daphnetin (7,8-dihydroxycoumarin), the aglycone of daphnin, has been first isolated and characterized in Hydrangea macrophylla and later on shown to be present in other plant families as well (e.g. ). Daphnetin has been reported to undergo a variety of metabolic modifications. Besides position specific glycosylation in ring position 3 ([PMID 18487633]), 4 (), 7 () and 8 ( () daphnetin was also the exclusive substrate for a O-methyltransferase forming 7-hydroxy-8-methoxycoumarin (hydrangetin) ([PMID 12480941]). Interestingly, daphnetin had also been reported as a protein kinase inhibitor ([PMID 10403826]). The fact that its methoxylation modulated the kinase inhibition and as a result influenced cold acclimation and photosystem II excitation pressure in rye ([PMID 12480941]) has been discussed as a hormone-like signaling event () which has not been reported for coumarins before.
